Organism: Theobroma cacao
Source: CocoaCyc enzyme list, placed on PMN pathways by enzyme name (computationally predicted pathway/genome database)

Steps:
1. ammonium + L-glutamate + ATP => H+ + L-glutamine + ADP + phosphate (EC 6.3.1.2)
   enzyme: glutamine synthetase, encoded by Thecc.05G072300, Thecc.03G061500, Thecc.04G053700, Thecc.04G219100, Thecc.02G160700
2. 2 ATP + L-glutamine + hydrogen carbonate + H2O => L-glutamate + carbamoyl phosphate + 2 ADP + phosphate + 2 H+ (EC 6.3.5.5)
   enzyme: carbamoyl phosphate synthetase, encoded by Thecc.07G099900, Thecc.01G121700
3. L-ornithine + carbamoyl phosphate <=> H+ + L-citrulline + phosphate (EC 2.1.3.3)
   enzyme: ornithine carbamoyltransferase, encoded by Thecc.08G030400
   follows step 8
4. L-citrulline [in] => L-citrulline [out]
   enzyme: arginine/citrulline exchanger, encoded by Thecc.10G118600, Thecc.06G090000, Thecc.04G023500
5. L-citrulline [in] => L-citrulline [out]
   no enzyme is linked to this step in the database
6. H+ + L-citrulline + phosphate => L-ornithine + carbamoyl phosphate (EC 2.1.3.3)
   no enzyme is linked to this step in the database
7. L-ornithine [in] => L-ornithine [out]
   no enzyme is linked to this step in the database
8. L-ornithine [in] => L-ornithine [out]
   enzyme: ornithine/ornithine exchanger, encoded by Thecc.10G118600, Thecc.06G090000, Thecc.04G023500
9. carbamoyl phosphate + ADP + H2O + H+ <=> ammonium + hydrogen carbonate + ATP (EC 2.7.2.2)
   enzyme: carbamate kinase, encoded by Thecc.07G099900, Thecc.01G121700
   follows step 6

Genes (11): Thecc.05G072300, Thecc.03G061500, Thecc.04G053700, Thecc.04G219100, Thecc.02G160700, Thecc.07G099900, Thecc.01G121700, Thecc.08G030400, Thecc.10G118600, Thecc.06G090000, Thecc.04G023500

This is the pathway ornithine-citrulline shuttle

Identifier: PWY-7060
Pathway class: Photosynthesis
Linked pathways: CO2 -> Calvin-Benson-Bassham cycle

Summary (from the reference record of this pathway):
In plants photorespiratory glycine oxidation in leaf mitochondria yields ammonia in large amounts. The excessive amount of cytotoxic ammonia inside mitochondria is refixed into glutamate in the chloroplasts [PMID 19555410] since the critical enzyme glutamate synthase (GOGAT) is exclusively located in the chloroplasts. However our knowledge about how ammonia is shuffled from mitochondria into chloroplasts is incomplete. The original thoughts are that ammonia itself is either actively or passively transported into chloroplasts and it is in the chloroplasts where ammonia is refixed. Two other proposals emerged since the discovery of a mitochondrial localized glutamine synthase which suggested that ammonia is refixed into glutamine within mitochondria [PMID 15273293] and transported, in the form of either glutamine [PMID 16143558] or citrulline [PMID 15273293, 8278506] into chloroplasts thereafter. In the form of citrulline, the ornithine-citrulline shuttle not only transfers ammonia from mitochondria to chloroplasts, it also simultaneously transfers one molecule of CO2 that is released from photorespiration back into chloroplasts for refixation. However, this proposed dual-functional shuttle comes with an energy cost. Comparing to the conventional proposal of direct ammonia transfer, it would consume two additional molecules of ATP. On the other hand, the glutamine-glutamate shuttle although only transfers ammonia would not cost any additional energy [PMID 16143558]. Up to date, there is not enough evidence to distinguish which one(s) of the three scenarios operate in vivo.
